Pathway: Terpenoid backbone biosynthesis - Mycolicibacterium hassiacum
KEGG pathway mhas00900
Organism: Mycolicibacterium hassiacum (Prokaryotes > Bacteria > Actinomycetota > Mycolicibacterium)
Derived from the reference map by orthology, which does not show that the pathway is active here.
Class: Metabolism > Metabolism of terpenoids and polyketides

## C5 isoprenoid biosynthesis, non-mevalonate pathway (module M00096, complete in this genome)
Step 1: D-Glyceraldehyde 3-phosphate + Pyruvate <=> 1-Deoxy-D-xylulose 5-phosphate. Pyruvate + D-Glyceraldehyde 3-phosphate <=> 1-Deoxy-D-xylulose 5-phosphate + CO2 (R05636, EC 2.2.1.7). Catalysed by 1-deoxy-D-xylulose-5-phosphate synthase: dxs (MHAS_02321).
Step 2: 1-Deoxy-D-xylulose 5-phosphate => 2-C-Methyl-D-erythritol 4-phosphate. 2-C-Methyl-D-erythritol 4-phosphate + NADP+ <=> 1-Deoxy-D-xylulose 5-phosphate + NADPH + H+ (R05688, EC 1.1.1.267). Catalysed by 1-deoxy-D-xylulose-5-phosphate reductoisomerase: dxr (MHAS_02504).
Step 3: 2-C-Methyl-D-erythritol 4-phosphate => 4-(Cytidine 5'-diphospho)-2-C-methyl-D-erythritol. 2-C-Methyl-D-erythritol 4-phosphate + CTP <=> 4-(Cytidine 5'-diphospho)-2-C-methyl-D-erythritol + Diphosphate (R05633, EC 2.7.7.60). Catalysed by 2-C-methyl-D-erythritol 4-phosphate cytidylyltransferase: ispD_1 (MHAS_01075), ispD_2 (MHAS_01076).
Step 4: 4-(Cytidine 5'-diphospho)-2-C-methyl-D-erythritol => 2-Phospho-4-(cytidine 5'-diphospho)-2-C-methyl-D-erythritol. 4-(Cytidine 5'-diphospho)-2-C-methyl-D-erythritol + ATP <=> 2-Phospho-4-(cytidine 5'-diphospho)-2-C-methyl-D-erythritol + ADP (R05634, EC 2.7.1.148). Catalysed by 4-diphosphocytidyl-2-C-methyl-D-erythritol kinase: ispE (MHAS_03315).
Step 5: 2-Phospho-4-(cytidine 5'-diphospho)-2-C-methyl-D-erythritol => 2-C-Methyl-D-erythritol 2,4-cyclodiphosphate. 2-Phospho-4-(cytidine 5'-diphospho)-2-C-methyl-D-erythritol <=> 2-C-Methyl-D-erythritol 2,4-cyclodiphosphate + CMP (R05637, EC 4.6.1.12). Catalysed by 2-C-methyl-D-erythritol 2,4-cyclodiphosphate synthase: ispF (MHAS_03798).
Step 6: 2-C-Methyl-D-erythritol 2,4-cyclodiphosphate => 1-Hydroxy-2-methyl-2-butenyl 4-diphosphate. 2-C-Methyl-D-erythritol 2,4-cyclodiphosphate + 2 Reduced ferredoxin <=> 1-Hydroxy-2-methyl-2-butenyl 4-diphosphate + H2O + 2 Oxidized ferredoxin (R08689, EC 1.17.7.1). Catalysed by (E)-4-hydroxy-3-methylbut-2-enyl-diphosphate synthase: ispG (MHAS_02502). Alternatively: 1-Hydroxy-2-methyl-2-butenyl 4-diphosphate + H2O + Oxidized flavodoxin <=> 2-C-Methyl-D-erythritol 2,4-cyclodiphosphate + Reduced flavodoxin (R10859, EC 1.17.7.3). Catalysed by (E)-4-hydroxy-3-methylbut-2-enyl-diphosphate synthase: ispG.
Step 7: 1-Hydroxy-2-methyl-2-butenyl 4-diphosphate => Isopentenyl diphosphate. 1-Hydroxy-2-methyl-2-butenyl 4-diphosphate + 2 Reduced ferredoxin + 2 H+ <=> Isopentenyl diphosphate + 2 Oxidized ferredoxin + H2O (R05884, EC 1.17.7.4). Catalysed by 4-hydroxy-3-methylbut-2-en-1-yl diphosphate reductase: ispH1 (MHAS_03209).
Step 8: Isopentenyl diphosphate <=> Dimethylallyl diphosphate (R01123, EC 5.3.3.2). Catalysed by isopentenyl-diphosphate Delta-isomerase: idi (MHAS_02865).

## C10-C20 isoprenoid biosynthesis, bacteria (module M00364, complete in this genome)
Step 1: Dimethylallyl diphosphate + Isopentenyl diphosphate => Geranyl diphosphate. Dimethylallyl diphosphate + Isopentenyl diphosphate <=> Diphosphate + Geranyl diphosphate (R01658, EC 2.5.1.1). Catalysed by geranylgeranyl diphosphate synthase, type I: sdsA (MHAS_01534), MHAS_02873.
Step 2: Geranyl diphosphate + Isopentenyl diphosphate => trans,trans-Farnesyl diphosphate. Geranyl diphosphate + Isopentenyl diphosphate <=> Diphosphate + trans,trans-Farnesyl diphosphate (R02003, EC 2.5.1.10). Catalysed by geranylgeranyl diphosphate synthase, type I: sdsA, MHAS_02873.
Step 3: trans,trans-Farnesyl diphosphate + Isopentenyl diphosphate => Geranylgeranyl diphosphate. trans,trans-Farnesyl diphosphate + Isopentenyl diphosphate <=> Diphosphate + Geranylgeranyl diphosphate (R02061, EC 2.5.1.29). Catalysed by geranylgeranyl diphosphate synthase, type I: sdsA, MHAS_02873.

## Further reactions
  Acetyl-CoA <=> Acetoacetyl-CoA. 2 Acetyl-CoA <=> CoA + Acetoacetyl-CoA (R00238, EC 2.3.1.16, 2.3.1.9). Catalysed by acetyl-CoA C-acetyltransferase: thlA (MHAS_00806), fadA_1 (MHAS_00818), MHAS_01837, fadA_2 (MHAS_02227), MHAS_02681, fadA_6 (MHAS_02956), pcaF_1 (MHAS_03069), fadA_8 (MHAS_03250), MHAS_03379, fadA_9 (MHAS_03546), MHAS_03709, pcaF_4 (MHAS_04290), fadI_4 (MHAS_04577).
  Geranyl diphosphate + Isopentenyl diphosphate => 2-cis,6-trans-Farnesyl diphosphate. Geranyl diphosphate + Isopentenyl diphosphate <=> 2-cis,6-trans-Farnesyl diphosphate + Diphosphate (R08528, EC 2.5.1.68). Catalysed by short-chain Z-isoprenyl diphosphate synthase: uppS_2 (MHAS_03234).
  2-cis,6-trans-Farnesyl diphosphate => trans,octacis-Decaprenyl diphosphate. 2-cis,6-trans-Farnesyl diphosphate + 7 Isopentenyl diphosphate <=> trans,octacis-Decaprenyl diphosphate + 7 Diphosphate (R09244, EC 2.5.1.86). Catalysed by trans,polycis-decaprenyl diphosphate synthase: uppS_1 (MHAS_01373).
  1-Hydroxy-2-methyl-2-butenyl 4-diphosphate => Dimethylallyl diphosphate. Dimethylallyl diphosphate + 2 Oxidized ferredoxin + H2O <=> 1-Hydroxy-2-methyl-2-butenyl 4-diphosphate + 2 Reduced ferredoxin + 2 H+ (R08210, EC 1.17.7.4). Catalysed by 4-hydroxy-3-methylbut-2-en-1-yl diphosphate reductase: ispH1.

## Modules complete in this genome
  C10-C20 isoprenoid biosynthesis, bacteria (M00364)
  C10-C20 isoprenoid biosynthesis, archaea (M00365)
  C5 isoprenoid biosynthesis, non-mevalonate pathway (M00096)
